Cell division > cell cycle organisation > sister chromatid separation > cohesin regulator complex > mitotic-specific Kleisin-type component SCC1
Chenopodium quinoa, MapMan bin assignment (MapMan store resource 546)

Identifier: 13.2.5.1.3
Parent bin: Cell division > cell cycle organisation > sister chromatid separation > cohesin regulator complex

Genes assigned to this bin (6):
aur62000263-ra, aur62006611-ra, aur62007258-ra, aur62011440-ra, aur62016622-ra, aur62018742-ra
